# Aquaporin-1 (Aqp1, UniProt Q91VY8)

Organism: Mus musculus

## Function
Forms a water-specific channel that provides the plasma membranes of red cells and kidney proximal tubules with high permeability to water, thereby permitting water to move in the direction of an osmotic gradient.